NAD(+) biosynthesis in Candidatus Thiodictyon syntrophicum

Class: Cofactor biosynthesis. Proteins placed by automatic annotation (unreviewed entries).

Sub-pathway: iminoaspartate from L-aspartate (oxidase route)
Step 1 of 1: L-aspartate oxidase (EC 1.4.3.16). Genes: THSYN_08290 (A0A2K8U5W4)
  L-aspartate + O2 = iminosuccinate + H2O2 [RHEA:25876]

Sub-pathway: nicotinate D-ribonucleotide from quinolinate
Step 1 of 1: nicotinate-nucleotide diphosphorylase (carboxylating) (EC 2.4.2.19). Genes: THSYN_01910 (A0A2K8UGC8)
  nicotinate beta-D-ribonucleotide + CO2 + diphosphate = quinolinate + 5-phospho-alpha-D-ribose 1-diphosphate + 2 H(+) [RHEA:12733]

Sub-pathway: deamido-NAD(+) from nicotinate D-ribonucleotide
Step 1 of 1: nicotinate-nucleotide adenylyltransferase (EC 2.7.7.18). Genes: nadD (THSYN_03240, A0A2K8U3A7)
  nicotinate beta-D-ribonucleotide + ATP + H(+) = deamido-NAD(+) + diphosphate [RHEA:22860]

Sub-pathway: NAD(+) from deamido-NAD(+) (L-Gln route)
Step 1 of 1: NAD(+) synthase (glutamine-hydrolyzing) (EC 6.3.5.1). Genes: nadE (THSYN_00860, A0A2K8U235)
  deamido-NAD(+) + L-glutamine + ATP + H2O = L-glutamate + AMP + diphosphate + NAD(+) + H(+) [RHEA:24384]

Not placed at a step:
Other members. Genes: THSYN_13610 (A0A2K8UA13)
